L-methionine biosynthesis via de novo pathway in Peribacillus simplex

Class: Amino-acid biosynthesis. Proteins placed by automatic annotation (unreviewed entries).

Sub-pathway: L-homoserine from L-aspartate
Step 1 of 3: aspartate kinase (EC 2.7.2.4). Genes: AS888_11185 (A0A120GMJ6), AS888_06015 (A0A120GPQ2), AS888_13555 (A0A120GR45)
  L-aspartate + ATP = 4-phospho-L-aspartate + ADP [RHEA:23776]
Step 2 of 3: aspartate-semialdehyde dehydrogenase (EC 1.2.1.11). Genes: asd (AS888_11180, A0A120GMJ7)
  L-aspartate 4-semialdehyde + phosphate + NADP(+) = 4-phospho-L-aspartate + NADPH + H(+) [RHEA:24284]
Step 3 of 3: homoserine dehydrogenase (EC 1.1.1.3). Genes: AS888_20040 (A0A109MXT3)
  L-homoserine + NADP(+) = L-aspartate 4-semialdehyde + NADPH + H(+) [RHEA:15761]

Sub-pathway: L-methionine from L-homocysteine (MetE route)
Step 1 of 1: 5-methyltetrahydropteroyltriglutamate--homocysteine S-methyltransferase (EC 2.1.1.14). Genes: metE (AS888_09050, A0A120GN69)
  5-methyltetrahydropteroyltri-L-glutamate + L-homocysteine = tetrahydropteroyltri-L-glutamate + L-methionine [RHEA:21196]

Sub-pathway: L-methionine from L-homocysteine (MetH route)
Step 1 of 1: methionine synthase (EC 2.1.1.13). Genes: AS888_12935 (A0A109N2Q4)
  (6S)-5-methyl-5,6,7,8-tetrahydrofolate + L-homocysteine = (6S)-5,6,7,8-tetrahydrofolate + L-methionine [RHEA:11172]

Sub-pathway: O-acetyl-L-homoserine from L-homoserine
Step 1 of 1: homoserine O-acetyltransferase (EC 2.3.1.31). Genes: metAA (AS888_12525, A0A109N2K6)
  L-homoserine + acetyl-CoA = O-acetyl-L-homoserine + CoA [RHEA:13701]
